MapMan bin: Solute transport > carrier-mediated transport > APC superfamily > NCS-1 family
Species: Micromonas commoda
Database: MapMan bin assignment (PLAZA 5.0)
Identifier: 24.2.3.2
Parent bin: Solute transport > carrier-mediated transport > APC superfamily
Child terms with annotated genes: Solute transport > carrier-mediated transport > APC superfamily > NCS-1 family > nucleobase cation transporter (PLUTO) (1)

Solute transport > carrier-mediated transport > APC superfamily > NCS-1 family > nucleobase cation transporter (PLUTO) (1):
MCO11G702
